DTDP-L-rhamnose biosynthesis in Streptomyces bungoensis

Class: Carbohydrate biosynthesis. Proteins placed by automatic annotation (unreviewed entries).

Member: dTDP-4-dehydrorhamnose 3,5-epimerase (EC 5.1.3.13). Genes: AQJ66_28350 (A0A101ST42)
  dTDP-4-dehydro-6-deoxy-alpha-D-glucose = dTDP-4-dehydro-beta-L-rhamnose [RHEA:16969]
Other members. Genes: AQJ66_28340 (A0A101SSX0)
